Organism: Pelobacter propionicus DSM 2379. Proteins placed by automatic annotation (unreviewed entries).

Sub-pathway: D-alanine from L-alanine
Step 1 of 1: alanine racemase (EC 5.1.1.1). Genes: Ppro_2594 (A1AS78)
  L-alanine = D-alanine [RHEA:20249]

Pathway: D-alanine biosynthesis (amino-acid biosynthesis) in Pelobacter propionicus DSM 2379.
